A KEGG organism pathway
Organism: Chloroflexus aurantiacus (Prokaryotes > Bacteria > Chloroflexota > Chloroflexus)
Genes are placed on KEGG's reference pathway by orthology. The organism may not use every step.

Reactions
  L-Glutamate => gamma-L-Glutamyl-L-cysteine. ATP + L-Glutamate + L-Cysteine <=> ADP + Orthophosphate + gamma-L-Glutamyl-L-cysteine (R00894, EC 6.3.2.2). Catalysed by glutamate---cysteine ligase / carboxylate-amine ligase: Caur_3581.
  5-Oxoproline => L-Glutamate. ATP + 5-Oxoproline + 2 H2O <=> ADP + Orthophosphate + L-Glutamate (R00251, EC 3.5.2.9). Catalysed by 5-oxoprolinase (ATP-hydrolysing) subunit A: Caur_1315; 5-oxoprolinase (ATP-hydrolysing) subunit B: Caur_1314; 5-oxoprolinase (ATP-hydrolysing) subunit C: Caur_1466.
  Glutathione => Glutathione disulfide. Hydrogen peroxide + 2 Glutathione <=> Glutathione disulfide + 2 H2O (R00274, EC 1.11.1.9). Catalysed by glutathione peroxidase: Caur_2787, Caur_3684.
  Glutathione => Cys-Gly + L-Glutamate. Glutathione + H2O <=> Cys-Gly + L-Glutamate (R00494, EC 3.4.19.13). Catalysed by gamma-glutamyltranspeptidase / glutathione hydrolase: Caur_2045.
  Cys-Gly => Glycine + L-Cysteine. Cys-Gly + H2O <=> L-Cysteine + Glycine (R00899, EC 3.4.11.1). Catalysed by leucyl aminopeptidase: Caur_3339.
  Glutathione + L-Amino acid => (5-L-Glutamyl)-L-amino acid + Cys-Gly. Glutathione + L-Amino acid <=> Cys-Gly + (5-L-Glutamyl)-L-amino acid (R01262, EC 2.3.2.2). Catalysed by gamma-glutamyltranspeptidase / glutathione hydrolase: Caur_2045.
  R-S-Glutathione => R-S-Cysteinylglycine + L-Glutamate. R-S-Glutathione + H2O <=> R-S-Cysteinylglycine + L-Glutamate (R03916, EC 2.3.2.2). Catalysed by gamma-glutamyltranspeptidase / glutathione hydrolase: Caur_2045.
  R-S-Cysteinylglycine => S-Substituted L-cysteine + Glycine. R-S-Cysteinylglycine + H2O <=> S-Substituted L-cysteine + Glycine (R04951, EC 3.4.11.1). Catalysed by leucyl aminopeptidase: Caur_3339.
  NADP+ => NADPH. Isocitrate + NADP+ <=> 2-Oxoglutarate + CO2 + NADPH + H+ (R00267, EC 1.1.1.42). Catalysed by isocitrate dehydrogenase: Caur_2895.
  NADP+ => NADPH. 6-Phospho-D-gluconate + NADP+ <=> D-Ribulose 5-phosphate + CO2 + NADPH + H+ (R01528, EC 1.1.1.44). Catalysed by 6-phosphogluconate dehydrogenase: Caur_0500.
  NADP+ => NADPH. beta-D-Glucose 6-phosphate + NADP+ <=> D-Glucono-1,5-lactone 6-phosphate + NADPH + H+ (R02736, EC 1.1.1.363, 1.1.1.49). Catalysed by glucose-6-phosphate 1-dehydrogenase: Caur_0501.

This pathway is Glutathione metabolism - Chloroflexus aurantiacus.
KEGG pathway cau00480
Class: Metabolism > Metabolism of other amino acids
